GMP biosynthesis in Streptomyces cyaneogriseus subsp. noncyanogenus

Class: Purine metabolism. Proteins placed by automatic annotation (unreviewed entries).

Sub-pathway: GMP from XMP (L-Gln route)
Step 1 of 1: GMP synthase (glutamine-hydrolyzing) (EC 6.3.5.2). Genes: guaA (TU94_19885, A0A0C5G5D5)
  XMP + L-glutamine + ATP + H2O = GMP + L-glutamate + AMP + diphosphate + 2 H(+) [RHEA:11680]
